A KEGG organism pathway
Organism: Streptomyces antimycoticus (Prokaryotes > Bacteria > Actinomycetota > Streptomyces)
Derived from the reference map by orthology, which does not show that the pathway is active here.
Only part of this genome's gene assignments is listed here.

Genes
  hutH (QR300_25410): histidine ammonia-lyase [K01745; EC 4.3.1.3]
  QR300_25635: aromatic amino acid ammonia-lyase [K01745; EC 4.3.1.3]

This pathway is Cornified envelope formation - Streptomyces antimycoticus.
KEGG pathway sant04382
Class: Organismal Systems > Development and regeneration
